S-methyl-L-methionine cycle

Organism: Helianthus annuus
Source: SunflowerCyc enzyme list, placed on PMN pathways by enzyme name (computationally predicted pathway/genome database)

Reaction steps:
1. S-adenosyl-L-methionine + L-methionine => S-adenosyl-L-homocysteine + S-methyl-L-methionine (EC 2.1.1.12; METHIONINE-S-METHYLTRANSFERASE-RXN)
   enzyme: methionine S-methyltransferase, encoded by HanXRQChr04g0109261, HanXRQChr15g0469711
   follows step 2
2. L-homocysteine + S-methyl-L-methionine => 2 L-methionine + H+ (EC 2.1.1.10; MMUM-RXN)
   enzyme: homocysteine S-methyltransferase, encoded by HanXRQChr16g0529241, HanXRQChr08g0213361, HanXRQChr10g0282261

Genes (5): HanXRQChr04g0109261, HanXRQChr15g0469711, HanXRQChr16g0529241, HanXRQChr08g0213361, HanXRQChr10g0282261

Identifier: PWY-5441
Synonyms: SMM cycle
Pathway class: L-methionine Salvage
Evidence in the reference record: experimental
References: PMID 12692340, 10747987

Summary (from the reference record of this pathway):
S-methylmethionine (SMM) is synthesized from methionine by methionine S-methyltransferase (MMT), a unique enzyme to plants. SMM has been hypothesized to be an essential methyl donor or transport form of sulfur. These remain to be tested. The SMM cycle has been hypothesized to rectify overshoots in the conversion of free methionine required for protein biosynthesis to adenosylmethionine in the SAM cycle (S-adenosyl-L-methionine cycle II) by providing a way to convert the methionine moiety locked up in adenosylmethionine back to free methionine. Alternatively, the SMM cycle has been hypothesized to regulate the cellular adenosylmethionine level hence the methylation ratio. Characterization of an Arabidopsis MMT knock-out mutant, which has a significant higher level of adenosylmethionine content and unaltered free methionine pool, indicates the SMM cycle contributes to regulation of cellular methylation ratio rather than preventing depletion of free methionine. SMM cycle operates through out the plant, and consumes one-half of the adenosylmethionine produced in the Arabidopsis leaves.
